Organism: Octadecabacter antarcticus 307. Proteins placed by automatic annotation (unreviewed entries).

Member: anhydro-N-acetylmuramic acid kinase (EC 2.7.1.170). Genes: anmK (OAN307_c22510, M9RDH5)
  1,6-anhydro-N-acetyl-beta-muramate + ATP + H2O = N-acetyl-D-muramate 6-phosphate + ADP + H(+) [RHEA:24952]

Pathway: peptidoglycan recycling (cell wall biogenesis) in Octadecabacter antarcticus 307.
